NAD Metabolism in Clostridium hydrogeniformans DSM 21757
Subsystem of EMBL GEMs Clostridium hydrogeniformans DSM 21757, a genome-scale metabolic model of Clostridium hydrogeniformans DSM 21757. It holds 5 reactions and 5 genes.
The model file names no subsystems; reactions are grouped by the subsystem or pathway that their identifiers have in BiGG, VMH, KEGG or MetaCyc, so a group may be only a fragment of its pathway.

1. Nicotinate-mononucleotide adenylyltransferase, EC 6.3.5.1
   ATP + Deamino-NAD+ + L-Glutamine + H2O → AMP + L-Glutamate + H+ + NAD+ + Diphosphate  (cytosol)
   Genes: WP_027632959.1

2. Nicotinamide ribonucleotide phosphohydrolase, EC 3.1.3.5
   H2O + NMN → Phosphate + N Ribosylnicotinamide C11H15N2O5  (cytosol)
   Genes: WP_027632671.1 or WP_051623632.1

3. Purine nucleoside phosphorylase, EC 2.4.2.1
   Phosphate + N Ribosylnicotinamide C11H15N2O5 ⇌ H+ + Nicotinamide + Alpha-D-Ribose 1-phosphate  (cytosol)
   Genes: WP_027632161.1 or WP_027632304.1

4. Nicotinate D-ribonucleotide synthase (ATP), EC 2.7.1.173
   ATP + Nicotinate D-ribonucleoside → ADP + H+ + Nicotinate D-ribonucleotide  (cytosol)
   Genes: WP_051623632.1

5. 5'-nucleotidase, EC 3.1.3.5
   H2O + Nicotinate D-ribonucleotide → Phosphate + Nicotinate D-ribonucleoside  (cytosol)
   Genes: WP_027632671.1